Iron-sulfur cluster biosynthesis in Pseudomonas caspiana

Class: Cofactor biosynthesis. Proteins placed by automatic annotation (unreviewed entries).

Member: cysteine desulfurase (EC 2.8.1.7). Genes: iscS (AUC60_02710, A0A1Y3PC28)
  (sulfur carrier)-H + L-cysteine = (sulfur carrier)-SH + L-alanine [RHEA:43892]
